NAD(+) biosynthesis in Chunga burmeisteri

Class: Cofactor biosynthesis. Proteins placed by automatic annotation (unreviewed entries).

Sub-pathway: nicotinamide D-ribonucleotide from 5-phospho-alpha-D-ribose 1-diphosphate and nicotinamide
Step 1 of 1: nicotinamide phosphoribosyltransferase (EC 2.4.2.12). Genes: Nampt (CHUBUR_R10673, A0A7K5G4U7)
  beta-nicotinamide D-ribonucleotide + diphosphate = 5-phospho-alpha-D-ribose 1-diphosphate + nicotinamide + H(+) [RHEA:16149]

Sub-pathway: nicotinate D-ribonucleotide from nicotinate
Step 1 of 1: nicotinate phosphoribosyltransferase (EC 6.3.4.21). Genes: Naprt (CHUBUR_R06497, A0A7K5G9P2)
  5-phospho-alpha-D-ribose 1-diphosphate + nicotinate + ATP + H2O = nicotinate beta-D-ribonucleotide + ADP + phosphate + diphosphate [RHEA:36163]

Sub-pathway: deamido-NAD(+) from nicotinate D-ribonucleotide
Step 1 of 1: nicotinate-nucleotide adenylyltransferase (EC 2.7.7.18); nicotinamide-nucleotide adenylyltransferase (EC 2.7.7.1). Genes: Nmnat3 (CHUBUR_R03115, A0A7K5G1Z4), Nmnat1 (CHUBUR_R13513, A0A7K5G9M7)
  nicotinate beta-D-ribonucleotide + ATP + H(+) = deamido-NAD(+) + diphosphate [RHEA:22860]
  beta-nicotinamide D-ribonucleotide + ATP + H(+) = diphosphate + NAD(+) [RHEA:21360]

Not placed at a step:
Other members. Genes: Nadsyn1 (CHUBUR_R03244, A0A7K5G8Y4)
